Organism: Carpinus fangiana
Source: MapMan bin assignment (PLAZA 5.0)

Large component ECR1 (1):
Cfa015600

Small component AXR1/AXL (2):
Cfa025539, Cfa014399

MapMan bin: Protein homeostasis > ubiquitin-proteasome system > ubiquitin-fold protein conjugation > RUB/NEDD8 conjugation (neddylation) > RUB activating E1 heterodimer
Identifier: 19.2.2.3.2
Parent bin: Protein homeostasis > ubiquitin-proteasome system > ubiquitin-fold protein conjugation > RUB/NEDD8 conjugation (neddylation)
Child terms with annotated genes: Protein homeostasis > ubiquitin-proteasome system > ubiquitin-fold protein conjugation > RUB/NEDD8 conjugation (neddylation) > RUB activating E1 heterodimer > large component ECR1 (1); Protein homeostasis > ubiquitin-proteasome system > ubiquitin-fold protein conjugation > RUB/NEDD8 conjugation (neddylation) > RUB activating E1 heterodimer > small component AXR1/AXL (2)
